Organism: Ciona intestinalis. Proteins placed by automatic annotation (unreviewed entries).

Sub-pathway: GDP-L-fucose from GDP-alpha-D-mannose
Step 1 of 2: GDP-mannose 4,6-dehydratase (EC 4.2.1.47). Genes: ENSCING00000004962.3 (F6WLA0)
  GDP-alpha-D-mannose = GDP-4-dehydro-alpha-D-rhamnose + H2O [RHEA:23820]

Not placed at a step:
Other members. Genes: LOC100180068 (F7ASN6)

Pathway: GDP-L-fucose biosynthesis via de novo pathway (nucleotide-sugar biosynthesis) in Ciona intestinalis.
